Transport in Burkholderia mallei ATCC 23344
Subsystem of EMBL GEMs Burkholderia mallei ATCC 23344, a genome-scale metabolic model of Burkholderia mallei ATCC 23344. It holds 82 reactions and 69 genes.
The model file names no subsystems; reactions are grouped by the subsystem or pathway that their identifiers have in BiGG, VMH, KEGG or MetaCyc, so a group may be only a fragment of its pathway.

1. 2 Phosphoglycolate transport inout via proton symport
   H+ [extracellular space] + 2-Phosphoglycolate [extracellular space] ⇌ 2-Phosphoglycolate [cytosol] + H+ [cytosol]

2. 5 Methylthio D ribose transport inout via proton symport
   5-Methylthio-D-ribose [extracellular space] + H+ [extracellular space] ⇌ 5-Methylthio-D-ribose [cytosol] + H+ [cytosol]

3. N-Acetyl-D-glucosamine transport via PEP:Pyr PTS
   Phosphoenolpyruvate [cytosol] + N-Acetyl-D-glucosamine [extracellular space] → N-Acetyl-D-glucosamine 6-phosphate [cytosol] + Pyruvate [cytosol]
   Genes: YP_104651.1 and YP_104687.1 and YP_104688.1

4. Adenosine transport in via proton symport
   Adenosine [extracellular space] + H+ [extracellular space] → Adenosine [cytosol] + H+ [cytosol]
   Genes: YP_104950.1 or YP_105204.1

5. Agmatine/putrescine antiporter (periplasm)
   Putrescine [cytosol] + Agmatine [periplasm] ⇌ Agmatine [cytosol] + Putrescine [periplasm]
   Genes: YP_105415.1

6. L-arabinose transport via ABC system, EC 3.6.3.17
   ATP [cytosol] + H2O [cytosol] + L-Arabinose [extracellular space] → ADP [cytosol] + L-Arabinose [cytosol] + H+ [cytosol] + Phosphate [cytosol]
   Genes: YP_104030.1 and YP_104031.1 and YP_104032.1

7. L-arabinose transport via proton symport
   L-Arabinose [extracellular space] + H+ [extracellular space] ⇌ L-Arabinose [cytosol] + H+ [cytosol]
   Genes: YP_105504.1

8. L aspartate reversible transport via proton symport
   L-Aspartate [extracellular space] + H+ [extracellular space] ⇌ L-Aspartate [cytosol] + H+ [cytosol]
   Genes: YP_102905.1

9. R R  butanediol transport
   R R 2 3 Butanediol [cytosol] ⇌ R R 2 3 Butanediol [extracellular space]

10. Butanesulfonate transport via ABC system
   ATP [cytosol] + H2O [cytosol] + Butanesulfonate [extracellular space] → ADP [cytosol] + H+ [cytosol] + Phosphate [cytosol] + Butanesulfonate [cytosol]

11. Calcium transport inout via proton antiporter
   Calcium [cytosol] + H+ [extracellular space] ⇌ H+ [cytosol] + Calcium [extracellular space]
   Genes: YP_105842.1

12. Choline transport via ABC system
   ATP [cytosol] + H2O [cytosol] + Choline [extracellular space] → ADP [cytosol] + Choline [cytosol] + H+ [cytosol] + Phosphate [cytosol]
   Genes: YP_102823.1 and YP_102824.1 and YP_102825.1 and YP_102826.1

13. Citrate transport in via Zn complex
   Citrate [extracellular space] + H+ [extracellular space] + Zinc [extracellular space] → Citrate [cytosol] + H+ [cytosol] + Zinc [cytosol]

14. Cobalt (Co+2) transport via diffusion (extracellular to cytoplasm)
   Co2+ [cytosol] ⇌ Co2+ [extracellular space]
   Genes: YP_102698.1

15. Chromate transport out via proton antiport
   H+ [extracellular space] + Chromate [cytosol] → H+ [cytosol] + Chromate [extracellular space]
   Genes: YP_103831.1

16. Cytosine transport in via proton symport
   Cytosine [extracellular space] + H+ [extracellular space] → Cytosine [cytosol] + H+ [cytosol]
   Genes: YP_105204.1

17. Copper export via ATPase, EC 3.6.3.4
   ATP [cytosol] + Cu2+ [cytosol] + H2O [cytosol] → ADP [cytosol] + H+ [cytosol] + Phosphate [cytosol] + Cu2+ [extracellular space]
   Genes: YP_104827.1 or YP_106398.1

18. Cytidine transport in via proton symport
   Cytidine [extracellular space] + H+ [extracellular space] → Cytidine [cytosol] + H+ [cytosol]
   Genes: YP_104950.1

19. Diacetyl transport out via proton antiport
   H+ [extracellular space] + Diacetyl [cytosol] → H+ [cytosol] + Diacetyl [extracellular space]

20. D-alanine transport via proton symport
   D-Alanine [extracellular space] + H+ [extracellular space] ⇌ D-Alanine [cytosol] + H+ [cytosol]
   Genes: YP_104253.1

21. Ethanolamine transport inout via proton symport
   Ethanolamine [extracellular space] + H+ [extracellular space] → Ethanolamine [cytosol] + H+ [cytosol]
   Genes: YP_104484.1

22. Ethanesulfonate transport via ABC system
   ATP [cytosol] + H2O [cytosol] + Ethanesulfonate [extracellular space] → ADP [cytosol] + H+ [cytosol] + Phosphate [cytosol] + Ethanesulfonate [cytosol]

23. Iron (II) transport via ABC system
   ATP [cytosol] + H2O [cytosol] + Fe2+ [extracellular space] → ADP [cytosol] + Fe2+ [cytosol] + H+ [cytosol] + Phosphate [cytosol]
   Genes: YP_102340.1 or YP_104067.1

24. D-fructose transport via PEP:Pyr PTS
   Phosphoenolpyruvate [cytosol] + D-Fructose [extracellular space] → D-Fructose 1-phosphate [cytosol] + Pyruvate [cytosol]
   Genes: YP_104595.1 or (YP_104595.1 and YP_104687.1 and YP_104688.1)

25. D-fructose transport in via proton symport (periplasm)
   D-Fructose [periplasm] + H+ [periplasm] → D-Fructose [cytosol] + H+ [cytosol]

26. Fumarate reversible transport via symport
   Fumarate [extracellular space] + H+ [extracellular space] ⇌ Fumarate [cytosol] + H+ [cytosol]
   Genes: YP_102905.1

27. D-galactonate transport via proton symport, reversible
   D-Galactonate [extracellular space] + H+ [extracellular space] ⇌ D-Galactonate [cytosol] + H+ [cytosol]
   Genes: YP_105552.1

28. D-galacturonate transport via proton symport, reversible
   D-Galacturonate [extracellular space] + H+ [extracellular space] ⇌ D-Galacturonate [cytosol] + H+ [cytosol]
   Genes: YP_105488.1

29. D-glucose transport via ABC system, EC 3.6.3.17
   ATP [cytosol] + H2O [cytosol] + D-Glucose [extracellular space] → ADP [cytosol] + D-Glucose [cytosol] + H+ [cytosol] + Phosphate [cytosol]
   Genes: YP_102153.1 and YP_105740.1 and YP_338439.1

30. D-glucuronate transport via proton symport, reversible
   D-Glucuronate [extracellular space] + H+ [extracellular space] ⇌ D-Glucuronate [cytosol] + H+ [cytosol]
   Genes: YP_105488.1

31. L-glutamine transport via ABC system, EC 3.6.3.21
   ATP [cytosol] + H2O [cytosol] + L-Glutamine [extracellular space] → ADP [cytosol] + L-Glutamine [cytosol] + H+ [cytosol] + Phosphate [cytosol]
   Genes: YP_106603.1 and YP_106604.1 and YP_106605.1

32. L glutamate transport via proton symport  reversible
   L-Glutamate [extracellular space] + H+ [extracellular space] ⇌ L-Glutamate [cytosol] + H+ [cytosol]
   Genes: YP_102905.1

33. Na+/glutamate symport
   L-Glutamate [extracellular space] + Sodium [extracellular space] → L-Glutamate [cytosol] + Sodium [cytosol]
   Genes: YP_102905.1

34. Glycine betaine transport via ABC system
   ATP [cytosol] + H2O [cytosol] + Glycine betaine [extracellular space] → ADP [cytosol] + Glycine betaine [cytosol] + H+ [cytosol] + Phosphate [cytosol]
   Genes: YP_102823.1 and YP_102824.1 and YP_102825.1 and YP_102826.1

35. Glycine betaine transport via proton symport, reversible
   Glycine betaine [extracellular space] + H+ [extracellular space] ⇌ Glycine betaine [cytosol] + H+ [cytosol]

36. Glycerol transport via uniport (facilitated diffusion)
   Glycerol [extracellular space] → Glycerol [cytosol]
   Genes: YP_102071.1

37. Hexadecanoate transport via proton symport
   H+ [periplasm] + Hexadecanoate (n-C16:0) [periplasm] → H+ [cytosol] + Hexadecanoate (n-C16:0) [cytosol]
   Genes: YP_103330.1

38. Hexanesulfonate transport via ABC system
   ATP [cytosol] + H2O [cytosol] + Hexanesulfonate [extracellular space] → ADP [cytosol] + H+ [cytosol] + Phosphate [cytosol] + Hexanesulfonate [cytosol]

39. L-histidine transport via ABC system, EC 3.6.3.21
   ATP [cytosol] + H2O [cytosol] + L-Histidine [extracellular space] → ADP [cytosol] + H+ [cytosol] + L-Histidine [cytosol] + Phosphate [cytosol]
   Genes: YP_102512.1 and YP_102513.1 and YP_102514.1 and YP_338462.1

40. L histidine reversible transport via proton symport
   H+ [extracellular space] + L-Histidine [extracellular space] ⇌ H+ [cytosol] + L-Histidine [cytosol]
   Genes: YP_105415.1 or YP_105665.1

41. Ydroxyphenylacetate transport in via proton symporter
   H+ [extracellular space] + 4-Hydroxyphenylacetate [extracellular space] ⇌ H+ [cytosol] + 4-Hydroxyphenylacetate [cytosol]
   Genes: YP_102502.1

42. Inosine transport in via proton symport
   H+ [extracellular space] + Inosine [extracellular space] → H+ [cytosol] + Inosine [cytosol]
   Genes: YP_105204.1

43. Inositol transport in via proton symport
   H+ [extracellular space] + Myo-Inositol [extracellular space] ⇌ H+ [cytosol] + Myo-Inositol [cytosol]

44. Isethionate transport via ABC system
   ATP [cytosol] + H2O [cytosol] + Isethionate [extracellular space] → ADP [cytosol] + H+ [cytosol] + Phosphate [cytosol] + Isethionate [cytosol]

45. Potassium ABC transporter, EC 3.6.3.12
   ATP [cytosol] + H2O [cytosol] + Potassium [extracellular space] → ADP [cytosol] + H+ [cytosol] + Potassium [cytosol] + Phosphate [cytosol]
   Genes: YP_103472.1 and YP_103473.1 and YP_103474.1

46. L LACt3
   L-Lactate [cytosol] + H+ [extracellular space] → H+ [cytosol] + L-Lactate [extracellular space]
   Genes: YP_102159.1

47. L lysine transport out via proton antiport reversible
   L-Lysine [cytosol] + H+ [extracellular space] → H+ [cytosol] + L-Lysine [extracellular space]
   Genes: YP_101984.1

48. L malate reversible transport via proton symport
   H+ [extracellular space] + L-Malate [extracellular space] ⇌ H+ [cytosol] + L-Malate [cytosol]
   Genes: YP_102905.1

49. Maltose transport via ABC system, EC 3.6.3.19
   ATP [cytosol] + H2O [cytosol] + Maltose [extracellular space] → ADP [cytosol] + H+ [cytosol] + Maltose [cytosol] + Phosphate [cytosol]
   Genes: YP_102153.1 and YP_105740.1 and YP_338439.1

50. MALTHPabc
   ATP [cytosol] + H2O [cytosol] + Maltoheptaose [extracellular space] → ADP [cytosol] + H+ [cytosol] + Maltoheptaose [cytosol] + Phosphate [cytosol]
   Genes: YP_102153.1 and YP_105740.1 and YP_338439.1

51. Mannotetraose transport via ABC transporter
   ATP [cytosol] + H2O [cytosol] + Mannotetraose [extracellular space] → ADP [cytosol] + H+ [cytosol] + Phosphate [cytosol] + Mannotetraose [cytosol]

52. L-methionine transport via ABC system
   ATP [cytosol] + H2O [cytosol] + L-Methionine [extracellular space] → ADP [cytosol] + H+ [cytosol] + L-Methionine [cytosol] + Phosphate [cytosol]
   Genes: YP_102226.1 and YP_102227.1 and YP_104661.1

53. Magnesium transport in/out via permease (no H+)
   Magnesium [extracellular space] → Magnesium [cytosol]
   Genes: YP_102698.1 or YP_105731.1

54. Manganese transport in via proton symport
   H+ [extracellular space] + Mn2+ [extracellular space] → H+ [cytosol] + Mn2+ [cytosol]
   Genes: YP_102600.1 or YP_104821.1 or YP_105888.1

55. Molybdate transport via ABC system, EC 3.6.3.29
   ATP [cytosol] + H2O [cytosol] + Molybdate [extracellular space] → ADP [cytosol] + H+ [cytosol] + Molybdate [cytosol] + Phosphate [cytosol]
   Genes: YP_105106.1 and YP_105109.1 and YP_105110.1 and YP_105111.1

56. Nickel transport via ABC system, EC 3.6.3.24
   ATP [cytosol] + H2O [cytosol] + Nickel [extracellular space] → ADP [cytosol] + H+ [cytosol] + Nickel [cytosol] + Phosphate [cytosol]
   Genes: YP_102855.1

57. Nitrate transport in via proton symport
   H+ [extracellular space] + Nitrate [extracellular space] → H+ [cytosol] + Nitrate [cytosol]
   Genes: YP_103988.1

58. Nitrate transport in via nitrite antiport
   Nitrite [cytosol] + Nitrate [extracellular space] → Nitrate [cytosol] + Nitrite [extracellular space]
   Genes: YP_103988.1

59. O-antigen unit (O5) translocase
   H+ [periplasm] + Undecaprenyl diphosphate galactose-rhamnose-mannose-abequose-acetyl [cytosol] → H+ [cytosol] + Undecaprenyl diphosphate galactose-rhamnose-mannose-abequose-acetyl [periplasm]

60. O-antigen unit (O5) translocase
   Undecaprenyl diphosphate galactose-rhamnose-mannose-abequose-acetyl [periplasm] → Undecaprenyl diphosphate galactose-rhamnose-mannose-abequose-acetyl [extracellular space]

61. Octadecanoate transport via proton symport
   H+ [periplasm] + Octadecanoate (n-C18:0) [periplasm] → H+ [cytosol] + Octadecanoate (n-C18:0) [cytosol]
   Genes: YP_104243.1

62. Octadecenoate transport via proton symport
   H+ [periplasm] + Octadecenoate (n-C18:1) [periplasm] → H+ [cytosol] + Octadecenoate (n-C18:1) [cytosol]
   Genes: YP_104243.1

63. Pdima translocase
   Phthiocerol dimycocerosate A (Mtb) [cytosol] → Phthiocerol dimycocerosate A (Mtb) [extracellular space]

64. L phenylalanine reversible transport via proton symport
   H+ [extracellular space] + L-Phenylalanine [extracellular space] ⇌ H+ [cytosol] + L-Phenylalanine [cytosol]
   Genes: YP_105415.1

65. QUINtex
   Quinate [extracellular space] ⇌ Quinate [periplasm]
   Genes: YP_104819.1

66. D-ribose transport via ABC system, EC 3.6.3.17
   ATP [cytosol] + H2O [cytosol] + D-Ribose [extracellular space] → ADP [cytosol] + H+ [cytosol] + Phosphate [cytosol] + D-Ribose [cytosol]
   Genes: YP_102153.1 and YP_105740.1 and YP_338439.1

67. SKMt2
   H+ [extracellular space] + Shikimate [extracellular space] ⇌ H+ [cytosol] + Shikimate [cytosol]
   Genes: YP_103678.1

68. Spermidine transport in via proton symport
   H+ [periplasm] + Spermidine [periplasm] → H+ [cytosol] + Spermidine [cytosol]

69. Sulfur diffusion
   Sulfur [extracellular space] ⇌ Sulfur [cytosol]
   Genes: none (spontaneous)

70. Sulfoacetate transport via ABC system
   ATP [cytosol] + H2O [cytosol] + Sulfoacetate [extracellular space] → ADP [cytosol] + H+ [cytosol] + Phosphate [cytosol] + Sulfoacetate [cytosol]

71. Sulfate transport via ABC system, EC 3.6.3.25
   ATP [cytosol] + H2O [cytosol] + Sulfate [extracellular space] → ADP [cytosol] + H+ [cytosol] + Phosphate [cytosol] + Sulfate [cytosol]
   Genes: YP_106546.1 or (YP_105106.1 and YP_105109.1 and YP_105110.1 and YP_105111.1)

72. Tartrate/succinate antiporter
   Succinate [cytosol] + L-tartrate [extracellular space] ⇌ L-tartrate [cytosol] + Succinate [extracellular space]
   Genes: YP_102530.1

73. Taurine transport via ABC system, EC 3.6.3.36
   ATP [cytosol] + H2O [cytosol] + Taurine [extracellular space] → ADP [cytosol] + H+ [cytosol] + Phosphate [cytosol] + Taurine [cytosol]
   Genes: YP_106163.1 and YP_106164.1 and YP_106165.1

74. Thymidine transport in via proton symport
   H+ [extracellular space] + Thymidine [extracellular space] → H+ [cytosol] + Thymidine [cytosol]
   Genes: YP_104950.1

75. Trehalose  transport via ABC system
   ATP [cytosol] + H2O [cytosol] + Trehalose [extracellular space] → ADP [cytosol] + H+ [cytosol] + Phosphate [cytosol] + Trehalose [cytosol]
   Genes: YP_102153.1 and YP_105740.1 and YP_338439.1

76. L tryptophan reversible transport via proton symport
   H+ [extracellular space] + L-Tryptophan [extracellular space] ⇌ H+ [cytosol] + L-Tryptophan [cytosol]
   Genes: YP_105415.1

77. Thiosulfate transport via ABC system, EC 3.6.3.25
   ATP [cytosol] + H2O [cytosol] + Thiosulfate [extracellular space] → ADP [cytosol] + H+ [cytosol] + Phosphate [cytosol] + Thiosulfate [cytosol]
   Genes: YP_106546.1 or (YP_105106.1 and YP_105109.1 and YP_105110.1 and YP_105111.1)

78. L tyrosine reversible transport via proton symport
   H+ [extracellular space] + L-Tyrosine [extracellular space] ⇌ H+ [cytosol] + L-Tyrosine [cytosol]
   Genes: YP_105415.1

79. Uracil transport in via proton symport
   H+ [extracellular space] + Uracil [extracellular space] → H+ [cytosol] + Uracil [cytosol]
   Genes: YP_104807.1

80. Xanthine transport in via proton symport
   H+ [extracellular space] + Xanthine [extracellular space] → H+ [cytosol] + Xanthine [cytosol]
   Genes: YP_103488.1

81. D-xylose transport via ABC system
   ATP [cytosol] + H2O [cytosol] + D-Xylose [extracellular space] → ADP [cytosol] + H+ [cytosol] + Phosphate [cytosol] + D-Xylose [cytosol]
   Genes: YP_102153.1 and YP_105740.1 and YP_338439.1

82. D-xylose transport in via proton symport
   H+ [extracellular space] + D-Xylose [extracellular space] → H+ [cytosol] + D-Xylose [cytosol]
   Genes: YP_105504.1